AGORA2 Klebsiella aerogenes CAV1320: Glycerophospholipid metabolism (part 1 of 2)
Organism: Klebsiella aerogenes CAV1320
190 reactions and 31 genes.
Reactions are grouped by the subsystem they have in other AGORA2 strains.

1. 14-methyl-hexa-decanoyl-ACP[acyl-carrier-protein] transferase (AIHPDCOATA), EC 2.3.1.180
   14-methyl-hexa-decanoyl-ACP + CoA <=> acyl carrier protein + fa12coa,Anteiso-C17:0 CoA Anteisoheptadecanoyl-CoA  (cytoplasm)
   Genes: Klebsiella_aerogenes_CAV1320__.RAST.CDS.2043 or Klebsiella_aerogenes_CAV1320__.RAST.CDS.2050 or Klebsiella_aerogenes_CAV1320__.RAST.CDS.911 or Klebsiella_aerogenes_CAV1320__.RAST.CDS.1309

2. 2-methylbutanoyl-CoA[acyl-carrier-protein] transferase (2MBCOATA), EC 2.3.1.180
   2-methylbutanoyl-CoA(4-) + acyl carrier protein <=> 2-methylbutanoyl-ACP,2-methylbutyryl-ACP + CoA  (cytoplasm)
   Genes: Klebsiella_aerogenes_CAV1320__.RAST.CDS.2050 or Klebsiella_aerogenes_CAV1320__.RAST.CDS.911 or Klebsiella_aerogenes_CAV1320__.RAST.CDS.2043 or Klebsiella_aerogenes_CAV1320__.RAST.CDS.1309

3. 12-methyl-tetra-decanoyl-ACP[acyl-carrier-protein] transferase (AIPDCOATA), EC 2.3.1.180
   12-methyl-tetra-decanoyl-ACP + CoA <=> acyl carrier protein + fa4coa,Anteiso-C15:0 CoA Anteisopentadecanoyl-CoA  (cytoplasm)
   Genes: Klebsiella_aerogenes_CAV1320__.RAST.CDS.2050 or Klebsiella_aerogenes_CAV1320__.RAST.CDS.911 or Klebsiella_aerogenes_CAV1320__.RAST.CDS.2043 or Klebsiella_aerogenes_CAV1320__.RAST.CDS.1309

4. 2-methylpropionyl-CoA[acyl-carrier-protein] transferase (IBCOATA), EC 2.3.1.180
   acyl carrier protein + isobutyryl-CoA(4-) <=> 2-methylpropionyl-ACP,isobutyryl-ACP + CoA  (cytoplasm)
   Genes: Klebsiella_aerogenes_CAV1320__.RAST.CDS.1309 or Klebsiella_aerogenes_CAV1320__.RAST.CDS.2043 or Klebsiella_aerogenes_CAV1320__.RAST.CDS.911 or Klebsiella_aerogenes_CAV1320__.RAST.CDS.2050

5. 14-methyl-pentadecanoyl-ACP[acyl-carrier-protein] transferase (IHDCOATA), EC 2.3.1.180
   14-methyl-pentadecanoyl-ACP + CoA <=> acyl carrier protein + fa6coa,Iso-C16:0 CoA Isohexadecanoyl-CoA  (cytoplasm)
   Genes: Klebsiella_aerogenes_CAV1320__.RAST.CDS.2043 or Klebsiella_aerogenes_CAV1320__.RAST.CDS.2050 or Klebsiella_aerogenes_CAV1320__.RAST.CDS.911 or Klebsiella_aerogenes_CAV1320__.RAST.CDS.1309

6. 15-methyl-hexa-decanoyl-ACP[acyl-carrier-protein] transferase (IHPDCOATA), EC 2.3.1.180
   15-methyl-hexa-decanoyl-ACP + CoA <=> acyl carrier protein + fa11coa, Iso-C17:0 CoA Isoheptadecanoyl-CoA  (cytoplasm)
   Genes: Klebsiella_aerogenes_CAV1320__.RAST.CDS.1309 or Klebsiella_aerogenes_CAV1320__.RAST.CDS.911 or Klebsiella_aerogenes_CAV1320__.RAST.CDS.2050 or Klebsiella_aerogenes_CAV1320__.RAST.CDS.2043

7. 13-methyl-tetra-decanoyl-ACP[acyl-carrier-protein] transferase (IPDCOATA), EC 2.3.1.180
   13-methyl-tetra-decanoyl-ACP + CoA <=> acyl carrier protein + fa3coa,Iso-C15:0 CoA Isopentadecanoyl-CoA  (cytoplasm)
   Genes: Klebsiella_aerogenes_CAV1320__.RAST.CDS.2043 or Klebsiella_aerogenes_CAV1320__.RAST.CDS.2050 or Klebsiella_aerogenes_CAV1320__.RAST.CDS.911 or Klebsiella_aerogenes_CAV1320__.RAST.CDS.1309

8. 12-methyl-tridecanoyl-ACP[acyl-carrier-protein] transferase (ITDCOATA), EC 2.3.1.180
   12-methyl-tridecanoyl-ACP + CoA <=> acyl carrier protein + fa1coa,Iso-C14:0 CoA Isotetradecanoyl-CoA  (cytoplasm)
   Genes: Klebsiella_aerogenes_CAV1320__.RAST.CDS.1309 or Klebsiella_aerogenes_CAV1320__.RAST.CDS.2043 or Klebsiella_aerogenes_CAV1320__.RAST.CDS.2050 or Klebsiella_aerogenes_CAV1320__.RAST.CDS.911

9. 3-methylbutanoyl-CoA[acyl-carrier-protein] transferase (IVCOATA), EC 2.3.1.180
   acyl carrier protein + Isovaleryl-CoA <=> 3-methylbutanoyl-ACP,isovaleryl-ACP + CoA  (cytoplasm)
   Genes: Klebsiella_aerogenes_CAV1320__.RAST.CDS.911 or Klebsiella_aerogenes_CAV1320__.RAST.CDS.2050 or Klebsiella_aerogenes_CAV1320__.RAST.CDS.2043 or Klebsiella_aerogenes_CAV1320__.RAST.CDS.1309

10. hexadecanoyl-ACP[acyl-carrier-protein] transferase (PMTCOATA), EC 2.3.1.180
   CoA + Palmitoyl-ACP (n-C16:0ACP) <=> acyl carrier protein + Palmitoyl-CoA (n-C16:0CoA)  (cytoplasm)
   Genes: Klebsiella_aerogenes_CAV1320__.RAST.CDS.2050 or Klebsiella_aerogenes_CAV1320__.RAST.CDS.911 or Klebsiella_aerogenes_CAV1320__.RAST.CDS.2043 or Klebsiella_aerogenes_CAV1320__.RAST.CDS.1309

11. stearyl-ACP[acyl-carrier-protein] transferase (STCOATA), EC 2.3.1.180
   CoA + Octadecanoyl-ACP (n-C18:0ACP) <=> acyl carrier protein + Stearoyl-CoA (n-C18:0CoA)  (cytoplasm)
   Genes: Klebsiella_aerogenes_CAV1320__.RAST.CDS.2050 or Klebsiella_aerogenes_CAV1320__.RAST.CDS.911 or Klebsiella_aerogenes_CAV1320__.RAST.CDS.2043 or Klebsiella_aerogenes_CAV1320__.RAST.CDS.1309

12. tetradecanoyl-ACP[acyl-carrier-protein] transferase (TDCOATA), EC 2.3.1.180
   CoA + Myristoyl-ACP (n-C14:0ACP) <=> acyl carrier protein + Tetradecanoyl-CoA (n-C14:0CoA)  (cytoplasm)
   Genes: Klebsiella_aerogenes_CAV1320__.RAST.CDS.1309 or Klebsiella_aerogenes_CAV1320__.RAST.CDS.2043 or Klebsiella_aerogenes_CAV1320__.RAST.CDS.911 or Klebsiella_aerogenes_CAV1320__.RAST.CDS.2050

13. myristoyl-1-acylglycerol-3-phosphate O-acyltransferase (ACOAAGPAT140), EC 2.3.1.51
   1-tetradecanoyl-sn-glycerol 3-phosphate + Tetradecanoyl-CoA (n-C14:0CoA) => CoA + 1,2-ditetradecanoyl-sn-glycerol 3-phosphate  (cytoplasm)
   Genes: Klebsiella_aerogenes_CAV1320__.RAST.CDS.3850

14. CDP-diacylglycerol synthetase (n-C14:0) (DASYN140), EC 2.7.7.41
   CTP + H+ + 1,2-ditetradecanoyl-sn-glycerol 3-phosphate => CDP-1,2-ditetradecanoylglycerol + Diphosphate  (cytoplasm)
   Genes: Klebsiella_aerogenes_CAV1320__.RAST.CDS.2264

15. CDP-Diacylglycerol pyrophostatase (n-C14:0) (CDAPPA140), EC 3.6.1.26
   CDP-1,2-ditetradecanoylglycerol + H2O => CMP + 2 H+ + 1,2-ditetradecanoyl-sn-glycerol 3-phosphate  (cytoplasm)
   Genes: Klebsiella_aerogenes_CAV1320__.RAST.CDS.3252

16. Phosphatidylglycerol synthase (n-C14:0) (PGSA140), EC 2.7.8.5
   CDP-1,2-ditetradecanoylglycerol + Glycerol 3-phosphate => CMP + H+ + Phosphatidylglycerophosphate (ditetradecanoyl, n-C14:0)  (cytoplasm)
   Genes: Klebsiella_aerogenes_CAV1320__.RAST.CDS.48

17. phosphatidylglycerol phosphate phosphatase (n-C14:0) (PGPP140), EC 3.1.3.27
   H2O + Phosphatidylglycerophosphate (ditetradecanoyl, n-C14:0) => Phosphatidylglycerol (ditetradecanoyl, n-C14:0) + phosphate  (cytoplasm)
   Genes: Klebsiella_aerogenes_CAV1320__.RAST.CDS.2069 or Klebsiella_aerogenes_CAV1320__.RAST.CDS.331

18. myristoyl-cardiolipin synthase (CLPNS140), EC 2.7.8.-
   2 Phosphatidylglycerol (ditetradecanoyl, n-C14:0) <=> cardiolipin (tetratetradecanoyl, n-C14:0) + Glycerol  (cytoplasm)
   Genes: Klebsiella_aerogenes_CAV1320__.RAST.CDS.1192 or Klebsiella_aerogenes_CAV1320__.RAST.CDS.1675

19. palmitoyl-cardiolipin synthase (CLPNS160), EC 2.7.8.-
   2 Phosphatidylglycerol (dihexadecanoyl, n-C16:0) <=> cardiolipin (tetrahexadecanoyl, n-C16:0) + Glycerol  (cytoplasm)
   Genes: Klebsiella_aerogenes_CAV1320__.RAST.CDS.1192 or Klebsiella_aerogenes_CAV1320__.RAST.CDS.1675

20. stearoyl-cardiolipin synthase (CLPNS180), EC 2.7.8.-
   2 Phosphatidylglycerol (dioctadecanoyl, n-C18:0) <=> cardiolipin (tetraoctadecanoyl, n-C18:0) + Glycerol  (cytoplasm)
   Genes: Klebsiella_aerogenes_CAV1320__.RAST.CDS.1192 or Klebsiella_aerogenes_CAV1320__.RAST.CDS.1675

21. anteisopentadecanoyl-cardiolipin synthase (CLPNSAI15), EC 2.7.8.-
   2 Phosphatidylglycerol (12-methyl-tetradecanoyl, anteiso-C15) <=> cardiolipin (12-methyl-tetradecanoyl, anteiso-C15) + Glycerol  (cytoplasm)
   Genes: Klebsiella_aerogenes_CAV1320__.RAST.CDS.1675 or Klebsiella_aerogenes_CAV1320__.RAST.CDS.1192

22. anteisoheptadecanoyl-cardiolipin synthase (CLPNSAI17), EC 2.7.8.-
   2 Phosphatidylglycerol (14-methyl-hexadecanoyl, anteiso-C17) <=> cardiolipin (14-methyl-hexadecanoyl, anteiso-C17) + Glycerol  (cytoplasm)
   Genes: Klebsiella_aerogenes_CAV1320__.RAST.CDS.1675 or Klebsiella_aerogenes_CAV1320__.RAST.CDS.1192

23. isotetradecanoyl-cardiolipin synthase (CLPNSI14), EC 2.7.8.-
   2 Phosphatidylglycerol (12-methyltridecanoyl, iso-C14) <=> cardiolipin (12-methyl-tridecanoyl, iso-C14) + Glycerol  (cytoplasm)
   Genes: Klebsiella_aerogenes_CAV1320__.RAST.CDS.1192 or Klebsiella_aerogenes_CAV1320__.RAST.CDS.1675

24. isopentadecanoyl-cardiolipin synthase (CLPNSI15), EC 2.7.8.-
   2 Phosphatidylglycerol (13-methyltetradecanoyl, iso-C15) <=> cardiolipin (13-methyl-tetradecanoyl, iso-C15) + Glycerol  (cytoplasm)
   Genes: Klebsiella_aerogenes_CAV1320__.RAST.CDS.1192 or Klebsiella_aerogenes_CAV1320__.RAST.CDS.1675

25. isohexadecanoyl-cardiolipin synthase (CLPNSI16), EC 2.7.8.-
   2 Phosphatidylglycerol (14-methylpentadecanoyl, iso-C16) <=> cardiolipin (14-methyl-pentadecanoyl, iso-C16) + Glycerol  (cytoplasm)
   Genes: Klebsiella_aerogenes_CAV1320__.RAST.CDS.1675 or Klebsiella_aerogenes_CAV1320__.RAST.CDS.1192

26. isoheptadecanoyl-cardiolipin synthase (CLPNSI17), EC 2.7.8.-
   2 Phosphatidylglycerol (15-methyl-hexadecanoyl, iso-C17) <=> cardiolipin (15-methyl-hexadecanoyl, iso-C17) + Glycerol  (cytoplasm)
   Genes: Klebsiella_aerogenes_CAV1320__.RAST.CDS.1675 or Klebsiella_aerogenes_CAV1320__.RAST.CDS.1192

27. Glycerol dehydrogenase (GLYCDx), EC 1.1.1.6
   Glycerol + NAD+ => glycerone + H+ + NADH  (cytoplasm)
   Genes: Klebsiella_aerogenes_CAV1320__.RAST.CDS.3790 or Klebsiella_aerogenes_CAV1320__.RAST.CDS.2967

28. dihydroxyacetone kinase (DHAK), EC 2.7.1.29
   ATP + glycerone => ADP + Dihydroxyacetone phosphate + H+  (cytoplasm)
   Genes: Klebsiella_aerogenes_CAV1320__.RAST.CDS.3785

29. Alkaline Phosphatase (ALKP), EC 3.1.3.1
   Dihydroxyacetone phosphate + H2O => glycerone + phosphate  (cytoplasm)
   Genes: Klebsiella_aerogenes_CAV1320__.RAST.CDS.2109

30. Glycerol-3-Phosphate Dehydrogenase (NAD) (G3PD1), EC 1.1.1.94
   Glycerol 3-phosphate + NAD+ <=> Dihydroxyacetone phosphate + H+ + NADH  (cytoplasm)
   Genes: Klebsiella_aerogenes_CAV1320__.RAST.CDS.3300

31. Glycerol Kinase (GLYK), EC 2.7.1.30
   ATP + Glycerol => ADP + Glycerol 3-phosphate + H+  (cytoplasm)
   Genes: Klebsiella_aerogenes_CAV1320__.RAST.CDS.3248

32. glycerol-3-phosphate acyltransferase (C12:0) (G3PAT120), EC 2.3.1.15
   Dodecanoyl-ACP (n-C12:0ACP) + Glycerol 3-phosphate => 1-acyl-sn-glycerol 3-phosphate(2-) + acyl carrier protein  (cytoplasm)
   Genes: Klebsiella_aerogenes_CAV1320__.RAST.CDS.2879 or (Klebsiella_aerogenes_CAV1320__.RAST.CDS.3822 and Klebsiella_aerogenes_CAV1320__.RAST.CDS.1311)

33. 1-tetradecanoyl-sn-glycerol 3-phosphate O-acyltransferase (n-C12:0) (AGPAT120), EC 2.3.1.51
   1-acyl-sn-glycerol 3-phosphate(2-) + Dodecanoyl-ACP (n-C12:0ACP) => acyl carrier protein + 1,2-didodecanoyl-sn-glycerol 3-phosphate  (cytoplasm)
   Genes: Klebsiella_aerogenes_CAV1320__.RAST.CDS.3850

34. CDP-diacylglycerol synthetase (n-C12:0) (DASYN120), EC 2.7.7.41
   CTP + H+ + 1,2-didodecanoyl-sn-glycerol 3-phosphate => CDP-1,2-didodecanoylglycerol + Diphosphate  (cytoplasm)
   Genes: Klebsiella_aerogenes_CAV1320__.RAST.CDS.2264

35. CDP-Diacylglycerol pyrophostatase (n-C12:0) (CDAPPA120), EC 3.6.1.26
   CDP-1,2-didodecanoylglycerol + H2O => CMP + 2 H+ + 1,2-didodecanoyl-sn-glycerol 3-phosphate  (cytoplasm)
   Genes: Klebsiella_aerogenes_CAV1320__.RAST.CDS.3252

36. Phosphatidylglycerol synthase (n-C12:0) (PGSA120), EC 2.7.8.5
   CDP-1,2-didodecanoylglycerol + Glycerol 3-phosphate => CMP + H+ + Phosphatidylglycerophosphate (didodecanoyl, n-C12:0)  (cytoplasm)
   Genes: Klebsiella_aerogenes_CAV1320__.RAST.CDS.48

37. phosphatidylglycerol phosphate phosphatase (n-C14:0) (PGPP120), EC 3.1.3.27
   H2O + Phosphatidylglycerophosphate (didodecanoyl, n-C12:0) => Phosphatidylglycerol (didodecanoyl, n-C12:0) + phosphate  (cytoplasm)
   Genes: Klebsiella_aerogenes_CAV1320__.RAST.CDS.2069 or Klebsiella_aerogenes_CAV1320__.RAST.CDS.331

38. Phosphatidylserine syntase (n-C12:0) (PSSA120), EC 2.7.8.8
   CDP-1,2-didodecanoylglycerol + L-serine => CMP + H+ + phosphatidylserine (didodecanoyl, n-C12:0)  (cytoplasm)
   Genes: Klebsiella_aerogenes_CAV1320__.RAST.CDS.4330

39. Phosphatidylserine decarboxylase (n-C12:0) (PSD120), EC 4.1.1.65
   H+ + phosphatidylserine (didodecanoyl, n-C12:0) => CO2 + phosphatidylethanolamine (didodecanoyl, n-C12:0)  (cytoplasm)
   Genes: Klebsiella_aerogenes_CAV1320__.RAST.CDS.2764

40. Lysophospholipase L1 (2-acylglycerophosphotidate, n-C12:0) (LPLIPAL1A120), EC 3.1.1.5
   1-acyl-sn-glycerol 3-phosphate(2-) + H2O => laurate + Glycerol 3-phosphate + H+  (cytoplasm)
   Genes: Klebsiella_aerogenes_CAV1320__.RAST.CDS.3058

41. glycerol-3-phosphate acyltransferase (C14:0) (G3PAT140), EC 2.3.1.15
   Glycerol 3-phosphate + Myristoyl-ACP (n-C14:0ACP) => 1-tetradecanoyl-sn-glycerol 3-phosphate + acyl carrier protein  (cytoplasm)
   Genes: Klebsiella_aerogenes_CAV1320__.RAST.CDS.2879 or (Klebsiella_aerogenes_CAV1320__.RAST.CDS.1311 and Klebsiella_aerogenes_CAV1320__.RAST.CDS.3822)

42. 1-tetradecanoyl-sn-glycerol 3-phosphate O-acyltransferase (n-C14:0) (AGPAT140), EC 2.3.1.51
   1-tetradecanoyl-sn-glycerol 3-phosphate + Myristoyl-ACP (n-C14:0ACP) => acyl carrier protein + 1,2-ditetradecanoyl-sn-glycerol 3-phosphate  (cytoplasm)
   Genes: Klebsiella_aerogenes_CAV1320__.RAST.CDS.3850

43. Lysophospholipase L1 (2-acylglycerophosphotidate, n-C14:0) (LPLIPAL1A140), EC 3.1.1.5
   1-tetradecanoyl-sn-glycerol 3-phosphate + H2O => Glycerol 3-phosphate + H+ + tetradecanoate (n-C14:0)  (cytoplasm)
   Genes: Klebsiella_aerogenes_CAV1320__.RAST.CDS.3058

44. glycerol-3-phosphate acyltransferase (C14:1) (G3PAT141), EC 2.3.1.15
   Glycerol 3-phosphate + cis-tetradec-7-enoyl-[acyl-carrier protein] (n-C14:1) => 1-tetradec-7-enoyl-sn-glycerol 3-phosphate + acyl carrier protein  (cytoplasm)
   Genes: Klebsiella_aerogenes_CAV1320__.RAST.CDS.2879 or (Klebsiella_aerogenes_CAV1320__.RAST.CDS.3822 and Klebsiella_aerogenes_CAV1320__.RAST.CDS.1311)

45. 1-tetradec-7-enoyl-sn-glycerol 3-phosphate O-acyltransferase (n-C14:1) (AGPAT141), EC 2.3.1.51
   1-tetradec-7-enoyl-sn-glycerol 3-phosphate + cis-tetradec-7-enoyl-[acyl-carrier protein] (n-C14:1) => acyl carrier protein + 1,2-ditetradec-7-enoyl-sn-glycerol 3-phosphate  (cytoplasm)
   Genes: Klebsiella_aerogenes_CAV1320__.RAST.CDS.3850

46. CDP-diacylglycerol synthetase (n-C14:1) (DASYN141), EC 2.7.7.41
   CTP + H+ + 1,2-ditetradec-7-enoyl-sn-glycerol 3-phosphate => CDP-1,2-ditetradec-7-enoylglycerol + Diphosphate  (cytoplasm)
   Genes: Klebsiella_aerogenes_CAV1320__.RAST.CDS.2264

47. CDP-Diacylglycerol pyrophostatase (n-C14:1) (CDAPPA141), EC 3.6.1.26
   CDP-1,2-ditetradec-7-enoylglycerol + H2O => CMP + 2 H+ + 1,2-ditetradec-7-enoyl-sn-glycerol 3-phosphate  (cytoplasm)
   Genes: Klebsiella_aerogenes_CAV1320__.RAST.CDS.3252

48. Phosphatidylglycerol synthase (n-C14:1) (PGSA141), EC 2.7.8.5
   CDP-1,2-ditetradec-7-enoylglycerol + Glycerol 3-phosphate => CMP + H+ + Phosphatidylglycerophosphate (ditetradec-7-enoyl, n-C14:1)  (cytoplasm)
   Genes: Klebsiella_aerogenes_CAV1320__.RAST.CDS.48

49. phosphatidylglycerol phosphate phosphatase (n-C14:1) (PGPP141), EC 3.1.3.27
   H2O + Phosphatidylglycerophosphate (ditetradec-7-enoyl, n-C14:1) => Phosphatidylglycerol (ditetradec-7-enoyl, n-C14:1) + phosphate  (cytoplasm)
   Genes: Klebsiella_aerogenes_CAV1320__.RAST.CDS.2069 or Klebsiella_aerogenes_CAV1320__.RAST.CDS.331

50. Phosphatidylserine syntase (n-C14:1) (PSSA141), EC 2.7.8.8
   CDP-1,2-ditetradec-7-enoylglycerol + L-serine => CMP + H+ + phosphatidylserine (ditetradec-7-enoyl, n-C14:1)  (cytoplasm)
   Genes: Klebsiella_aerogenes_CAV1320__.RAST.CDS.4330

51. Phosphatidylserine decarboxylase (n-C14:1) (PSD141), EC 4.1.1.65
   H+ + phosphatidylserine (ditetradec-7-enoyl, n-C14:1) => CO2 + phosphatidylethanolamine (ditetradec-7-enoyl, n-C14:1)  (cytoplasm)
   Genes: Klebsiella_aerogenes_CAV1320__.RAST.CDS.2764

52. Lysophospholipase L1 (2-acylglycerophosphotidate, n-C14:1) (LPLIPAL1A141), EC 3.1.1.5
   1-tetradec-7-enoyl-sn-glycerol 3-phosphate + H2O => Glycerol 3-phosphate + H+ + tetradecenoate (n-C14:1)  (cytoplasm)
   Genes: Klebsiella_aerogenes_CAV1320__.RAST.CDS.3058

53. glycerol-3-phosphate acyltransferase (C16:0) (G3PAT160), EC 2.3.1.15
   Glycerol 3-phosphate + Palmitoyl-ACP (n-C16:0ACP) => 1-hexadecanoyl-sn-glycerol 3-phosphate + acyl carrier protein  (cytoplasm)
   Genes: Klebsiella_aerogenes_CAV1320__.RAST.CDS.2879 or (Klebsiella_aerogenes_CAV1320__.RAST.CDS.3822 and Klebsiella_aerogenes_CAV1320__.RAST.CDS.1311)

54. palmitoyl-1-acylglycerol-3-phosphate O-acyltransferase (ACOAAGPAT160), EC 2.3.1.51
   1-hexadecanoyl-sn-glycerol 3-phosphate + Palmitoyl-CoA (n-C16:0CoA) => CoA + 1,2-dihexadecanoyl-sn-glycerol 3-phosphate  (cytoplasm)
   Genes: Klebsiella_aerogenes_CAV1320__.RAST.CDS.3850

55. CDP-diacylglycerol synthetase (n-C16:0) (DASYN160), EC 2.7.7.41
   CTP + H+ + 1,2-dihexadecanoyl-sn-glycerol 3-phosphate => CDP-1,2-dihexadecanoylglycerol + Diphosphate  (cytoplasm)
   Genes: Klebsiella_aerogenes_CAV1320__.RAST.CDS.2264

56. CDP-Diacylglycerol pyrophostatase (n-C16:0) (CDAPPA160), EC 3.6.1.26
   CDP-1,2-dihexadecanoylglycerol + H2O => CMP + 2 H+ + 1,2-dihexadecanoyl-sn-glycerol 3-phosphate  (cytoplasm)
   Genes: Klebsiella_aerogenes_CAV1320__.RAST.CDS.3252

57. Phosphatidylglycerol synthase (n-C16:0) (PGSA160), EC 2.7.8.5
   CDP-1,2-dihexadecanoylglycerol + Glycerol 3-phosphate => CMP + H+ + Phosphatidylglycerophosphate (dihexadecanoyl, n-C16:0)  (cytoplasm)
   Genes: Klebsiella_aerogenes_CAV1320__.RAST.CDS.48

58. phosphatidylglycerol phosphate phosphatase (n-C16:0) (PGPP160), EC 3.1.3.27
   H2O + Phosphatidylglycerophosphate (dihexadecanoyl, n-C16:0) => Phosphatidylglycerol (dihexadecanoyl, n-C16:0) + phosphate  (cytoplasm)
   Genes: Klebsiella_aerogenes_CAV1320__.RAST.CDS.2069 or Klebsiella_aerogenes_CAV1320__.RAST.CDS.331

59. Phosphatidylserine syntase (n-C16:0) (PSSA160), EC 2.7.8.8
   CDP-1,2-dihexadecanoylglycerol + L-serine => CMP + H+ + phosphatidylserine (dihexadecanoyl, n-C16:0)  (cytoplasm)
   Genes: Klebsiella_aerogenes_CAV1320__.RAST.CDS.4330

60. Phosphatidylserine decarboxylase (n-C16:0) (PSD160), EC 4.1.1.65
   H+ + phosphatidylserine (dihexadecanoyl, n-C16:0) => CO2 + phosphatidylethanolamine (dihexadecanoyl, n-C16:0)  (cytoplasm)
   Genes: Klebsiella_aerogenes_CAV1320__.RAST.CDS.2764

61. 1-hexadecanoyl-sn-glycerol 3-phosphate O-acyltransferase (n-C16:0) (AGPAT160), EC 2.3.1.51
   1-hexadecanoyl-sn-glycerol 3-phosphate + Palmitoyl-ACP (n-C16:0ACP) => acyl carrier protein + 1,2-dihexadecanoyl-sn-glycerol 3-phosphate  (cytoplasm)
   Genes: Klebsiella_aerogenes_CAV1320__.RAST.CDS.3850

62. Lysophospholipase L1 (2-acylglycerophosphotidate, n-C16:0) (LPLIPAL1A160), EC 3.1.1.5
   1-hexadecanoyl-sn-glycerol 3-phosphate + H2O => Glycerol 3-phosphate + H+ + Hexadecanoate (n-C16:0)  (cytoplasm)
   Genes: Klebsiella_aerogenes_CAV1320__.RAST.CDS.3058

63. glycerol-3-phosphate acyltransferase (C16:1) (G3PAT161), EC 2.3.1.15
   Glycerol 3-phosphate + cis-hexadec-9-enoyl-[acyl-carrier protein] (n-C16:1) => 1-hexadec-9-enoyl-sn-glycerol 3-phosphate + acyl carrier protein  (cytoplasm)
   Genes: Klebsiella_aerogenes_CAV1320__.RAST.CDS.2879 or (Klebsiella_aerogenes_CAV1320__.RAST.CDS.1311 and Klebsiella_aerogenes_CAV1320__.RAST.CDS.3822)

64. 1-hexadec-7-enoyl-sn-glycerol 3-phosphate O-acyltransferase (n-C16:1) (AGPAT161), EC 2.3.1.51
   1-hexadec-9-enoyl-sn-glycerol 3-phosphate + cis-hexadec-9-enoyl-[acyl-carrier protein] (n-C16:1) => acyl carrier protein + 1,2-dihexadec-9-enoyl-sn-glycerol 3-phosphate  (cytoplasm)
   Genes: Klebsiella_aerogenes_CAV1320__.RAST.CDS.3850

65. CDP-diacylglycerol synthetase (n-C16:1) (DASYN161), EC 2.7.7.41
   CTP + H+ + 1,2-dihexadec-9-enoyl-sn-glycerol 3-phosphate => CDP-1,2-dihexadec-9-enoylglycerol + Diphosphate  (cytoplasm)
   Genes: Klebsiella_aerogenes_CAV1320__.RAST.CDS.2264

66. CDP-Diacylglycerol pyrophostatase (n-C16:1) (CDAPPA161), EC 3.6.1.26
   CDP-1,2-dihexadec-9-enoylglycerol + H2O => CMP + 2 H+ + 1,2-dihexadec-9-enoyl-sn-glycerol 3-phosphate  (cytoplasm)
   Genes: Klebsiella_aerogenes_CAV1320__.RAST.CDS.3252

67. Phosphatidylglycerol synthase (n-C16:1) (PGSA161), EC 2.7.8.5
   CDP-1,2-dihexadec-9-enoylglycerol + Glycerol 3-phosphate => CMP + H+ + Phosphatidylglycerophosphate (dihexadec-9-enoyl, n-C16:1)  (cytoplasm)
   Genes: Klebsiella_aerogenes_CAV1320__.RAST.CDS.48

68. phosphatidylglycerol phosphate phosphatase (n-C16:1) (PGPP161), EC 3.1.3.27
   H2O + Phosphatidylglycerophosphate (dihexadec-9-enoyl, n-C16:1) => Phosphatidylglycerol (dihexadec-9-enoyl, n-C16:1) + phosphate  (cytoplasm)
   Genes: Klebsiella_aerogenes_CAV1320__.RAST.CDS.2069 or Klebsiella_aerogenes_CAV1320__.RAST.CDS.331

69. Phosphatidylserine syntase (n-C16:1) (PSSA161), EC 2.7.8.8
   CDP-1,2-dihexadec-9-enoylglycerol + L-serine => CMP + H+ + phosphatidylserine (dihexadec-9-enoyl, n-C16:1)  (cytoplasm)
   Genes: Klebsiella_aerogenes_CAV1320__.RAST.CDS.4330

70. Phosphatidylserine decarboxylase (n-C16:1) (PSD161), EC 4.1.1.65
   H+ + phosphatidylserine (dihexadec-9-enoyl, n-C16:1) => CO2 + phosphatidylethanolamine (dihexadec-9enoyl, n-C16:1)  (cytoplasm)
   Genes: Klebsiella_aerogenes_CAV1320__.RAST.CDS.2764

71. Lysophospholipase L1 (2-acylglycerophosphotidate, n-C16:1) (LPLIPAL1A161), EC 3.1.1.5
   1-hexadec-9-enoyl-sn-glycerol 3-phosphate + H2O => Glycerol 3-phosphate + H+ + Hexadecenoate (n-C16:1)  (cytoplasm)
   Genes: Klebsiella_aerogenes_CAV1320__.RAST.CDS.3058

72. glycerol-3-phosphate acyltransferase (C18:0) (G3PAT180), EC 2.3.1.15
   Glycerol 3-phosphate + Octadecanoyl-ACP (n-C18:0ACP) => 1-octadecanoyl-sn-glycerol 3-phosphate + acyl carrier protein  (cytoplasm)
   Genes: Klebsiella_aerogenes_CAV1320__.RAST.CDS.2879 or (Klebsiella_aerogenes_CAV1320__.RAST.CDS.3822 and Klebsiella_aerogenes_CAV1320__.RAST.CDS.1311)

73. stearoyl-1-acylglycerol-3-phosphate O-acyltransferase (ACOAAGPAT180), EC 2.3.1.51
   1-octadecanoyl-sn-glycerol 3-phosphate + Stearoyl-CoA (n-C18:0CoA) => CoA + 1,2-dioctadecanoyl-sn-glycerol 3-phosphate  (cytoplasm)
   Genes: Klebsiella_aerogenes_CAV1320__.RAST.CDS.3850

74. CDP-diacylglycerol synthetase (n-C18:0) (DASYN180), EC 2.7.7.41
   CTP + H+ + 1,2-dioctadecanoyl-sn-glycerol 3-phosphate => CDP-1,2-dioctadecanoylglycerol + Diphosphate  (cytoplasm)
   Genes: Klebsiella_aerogenes_CAV1320__.RAST.CDS.2264

75. CDP-Diacylglycerol pyrophostatase (n-C18:0) (CDAPPA180), EC 3.6.1.26
   CDP-1,2-dioctadecanoylglycerol + H2O => CMP + 2 H+ + 1,2-dioctadecanoyl-sn-glycerol 3-phosphate  (cytoplasm)
   Genes: Klebsiella_aerogenes_CAV1320__.RAST.CDS.3252

76. Phosphatidylglycerol synthase (n-C18:0) (PGSA180), EC 2.7.8.5
   CDP-1,2-dioctadecanoylglycerol + Glycerol 3-phosphate => CMP + H+ + Phosphatidylglycerophosphate (dioctadecanoyl, n-C18:0)  (cytoplasm)
   Genes: Klebsiella_aerogenes_CAV1320__.RAST.CDS.48

77. phosphatidylglycerol phosphate phosphatase (n-C18:0) (PGPP180), EC 3.1.3.27
   H2O + Phosphatidylglycerophosphate (dioctadecanoyl, n-C18:0) => Phosphatidylglycerol (dioctadecanoyl, n-C18:0) + phosphate  (cytoplasm)
   Genes: Klebsiella_aerogenes_CAV1320__.RAST.CDS.2069 or Klebsiella_aerogenes_CAV1320__.RAST.CDS.331

78. Phosphatidylserine syntase (n-C18:0) (PSSA180), EC 2.7.8.8
   CDP-1,2-dioctadecanoylglycerol + L-serine => CMP + H+ + phosphatidylserine (dioctadecanoyl, n-C18:0)  (cytoplasm)
   Genes: Klebsiella_aerogenes_CAV1320__.RAST.CDS.4330

79. Phosphatidylserine decarboxylase (n-C18:0) (PSD180), EC 4.1.1.65
   H+ + phosphatidylserine (dioctadecanoyl, n-C18:0) => CO2 + phosphatidylethanolamine (dioctadecanoyl, n-C18:0)  (cytoplasm)
   Genes: Klebsiella_aerogenes_CAV1320__.RAST.CDS.2764

80. 1-octadecanoyl-sn-glycerol 3-phosphate O-acyltransferase (n-C18:0) (AGPAT180), EC 2.3.1.51
   1-octadecanoyl-sn-glycerol 3-phosphate + Octadecanoyl-ACP (n-C18:0ACP) => acyl carrier protein + 1,2-dioctadecanoyl-sn-glycerol 3-phosphate  (cytoplasm)
   Genes: Klebsiella_aerogenes_CAV1320__.RAST.CDS.3850

81. Lysophospholipase L1 (2-acylglycerophosphotidate, n-C18:0) (LPLIPAL1A180), EC 3.1.1.5
   1-octadecanoyl-sn-glycerol 3-phosphate + H2O => Glycerol 3-phosphate + H+ + octadecanoate (n-C18:0)  (cytoplasm)
   Genes: Klebsiella_aerogenes_CAV1320__.RAST.CDS.3058

82. glycerol-3-phosphate acyltransferase (C18:1) (G3PAT181), EC 2.3.1.15
   Glycerol 3-phosphate + cis-octadec-11-enoyl-[acyl-carrier protein] (n-C18:1) => 1-octadec-11-enoyl-sn-glycerol 3-phosphate + acyl carrier protein  (cytoplasm)
   Genes: Klebsiella_aerogenes_CAV1320__.RAST.CDS.2879 or (Klebsiella_aerogenes_CAV1320__.RAST.CDS.3822 and Klebsiella_aerogenes_CAV1320__.RAST.CDS.1311)

83. 1-octadec-7-enoyl-sn-glycerol 3-phosphate O-acyltransferase (n-C18:1) (AGPAT181), EC 2.3.1.51
   1-octadec-11-enoyl-sn-glycerol 3-phosphate + cis-octadec-11-enoyl-[acyl-carrier protein] (n-C18:1) => acyl carrier protein + 1,2-dioctadec-11-enoyl-sn-glycerol 3-phosphate  (cytoplasm)
   Genes: Klebsiella_aerogenes_CAV1320__.RAST.CDS.3850

84. CDP-diacylglycerol synthetase (n-C18:1) (DASYN181), EC 2.7.7.41
   CTP + H+ + 1,2-dioctadec-11-enoyl-sn-glycerol 3-phosphate => CDP-1,2-dioctadec-11-enoylglycerol + Diphosphate  (cytoplasm)
   Genes: Klebsiella_aerogenes_CAV1320__.RAST.CDS.2264

85. CDP-Diacylglycerol pyrophostatase (n-C18:1) (CDAPPA181), EC 3.6.1.26
   CDP-1,2-dioctadec-11-enoylglycerol + H2O => CMP + 2 H+ + 1,2-dioctadec-11-enoyl-sn-glycerol 3-phosphate  (cytoplasm)
   Genes: Klebsiella_aerogenes_CAV1320__.RAST.CDS.3252

86. Phosphatidylglycerol synthase (n-C18:1) (PGSA181), EC 2.7.8.5
   CDP-1,2-dioctadec-11-enoylglycerol + Glycerol 3-phosphate => CMP + H+ + Phosphatidylglycerophosphate (dioctadec-11-enoyl, n-C18:1)  (cytoplasm)
   Genes: Klebsiella_aerogenes_CAV1320__.RAST.CDS.48

87. phosphatidylglycerol phosphate phosphatase (n-C18:1) (PGPP181), EC 3.1.3.27
   H2O + Phosphatidylglycerophosphate (dioctadec-11-enoyl, n-C18:1) => Phosphatidylglycerol (dioctadec-11-enoyl, n-C18:1) + phosphate  (cytoplasm)
   Genes: Klebsiella_aerogenes_CAV1320__.RAST.CDS.2069 or Klebsiella_aerogenes_CAV1320__.RAST.CDS.331

88. Phosphatidylserine syntase (n-C18:1) (PSSA181), EC 2.7.8.8
   CDP-1,2-dioctadec-11-enoylglycerol + L-serine => CMP + H+ + phosphatidylserine (dioctadec-11-enoyl, n-C18:1)  (cytoplasm)
   Genes: Klebsiella_aerogenes_CAV1320__.RAST.CDS.4330

89. Phosphatidylserine decarboxylase (n-C18:1) (PSD181), EC 4.1.1.65
   H+ + phosphatidylserine (dioctadec-11-enoyl, n-C18:1) => CO2 + phosphatidylethanolamine (dioctadec-11-enoyl, n-C18:1)  (cytoplasm)
   Genes: Klebsiella_aerogenes_CAV1320__.RAST.CDS.2764

90. Lysophospholipase L1 (2-acylglycerophosphotidate, n-C18:1) (LPLIPAL1A181), EC 3.1.1.5
   1-octadec-11-enoyl-sn-glycerol 3-phosphate + H2O => Glycerol 3-phosphate + H+ + octadecenoate (n-C18:1)  (cytoplasm)
   Genes: Klebsiella_aerogenes_CAV1320__.RAST.CDS.3058

91. anteisopentadecanoyl-glycerol-3-phosphate O-acyltransferase (G3PATAI15), EC 2.3.1.15
   fa4coa,Anteiso-C15:0 CoA Anteisopentadecanoyl-CoA + Glycerol 3-phosphate + H+ => 1-anteisopentadecanoyl-sn-glycerol 3-phosphate (12-methyl-tetradecanoyl, anteiso-C15) + CoA  (cytoplasm)
   Genes: Klebsiella_aerogenes_CAV1320__.RAST.CDS.2879 or (Klebsiella_aerogenes_CAV1320__.RAST.CDS.3822 and Klebsiella_aerogenes_CAV1320__.RAST.CDS.1311)

92. anteisopentadecanoyl-1-acylglycerol-3-phosphate O-acyltransferase (ACOAAGPATAI15), EC 2.3.1.51
   1-anteisopentadecanoyl-sn-glycerol 3-phosphate (12-methyl-tetradecanoyl, anteiso-C15) + fa4coa,Anteiso-C15:0 CoA Anteisopentadecanoyl-CoA => CoA + H+ + 1,2-dianteisopentadecanoyl-sn-glycerol 3-phosphate (12-methyl-tetradecanoyl, anteiso-C15)  (cytoplasm)
   Genes: Klebsiella_aerogenes_CAV1320__.RAST.CDS.3850

93. anteisopentadecanoyl-phosphatidate cytidylyltransferase (DASYNAI15), EC 2.7.7.41
   CTP + H+ + 1,2-dianteisopentadecanoyl-sn-glycerol 3-phosphate (12-methyl-tetradecanoyl, anteiso-C15) => CDP-1,2-dianteisopentadecanoylglycerol (12-methyl-tetradecanoyl, anteiso-C15) + Diphosphate  (cytoplasm)
   Genes: Klebsiella_aerogenes_CAV1320__.RAST.CDS.2264

94. anteisopentadecanoyl-CDPdiacylglycerolsn-glycerol-3-phosphate 3-phosphatidyltransferase (PGSAAI15), EC 2.7.8.5
   CDP-1,2-dianteisopentadecanoylglycerol (12-methyl-tetradecanoyl, anteiso-C15) + Glycerol 3-phosphate => CMP + H+ + Phosphatidylglycerophosphate (12-methyl-tetradecanoyl, anteiso-C15)  (cytoplasm)
   Genes: Klebsiella_aerogenes_CAV1320__.RAST.CDS.48

95. anteisopentadecanoyl-Phosphatidylglycerophosphate phosphohydrolase (PGPPAI15), EC 3.1.3.27
   H2O + Phosphatidylglycerophosphate (12-methyl-tetradecanoyl, anteiso-C15) => Phosphatidylglycerol (12-methyl-tetradecanoyl, anteiso-C15) + phosphate  (cytoplasm)
   Genes: Klebsiella_aerogenes_CAV1320__.RAST.CDS.2069 or Klebsiella_aerogenes_CAV1320__.RAST.CDS.331

96. anteisopentadecanoyl-CDPdiacylglycerol-serine O-phosphatidyltransferase (PSSAAI15), EC 2.7.8.8
   CDP-1,2-dianteisopentadecanoylglycerol (12-methyl-tetradecanoyl, anteiso-C15) + L-serine => CMP + H+ + Phosphatidylserine (12-methyl-tetradecanoyl, anteiso-C15)  (cytoplasm)
   Genes: Klebsiella_aerogenes_CAV1320__.RAST.CDS.4330